Ubiquinone biosynthesis in Pradoshia D12

Genome GCF_008935075.1 (Bacilli); 2 of 9 orthologous groups present.

- AarF, Probable protein kinase of UbiI (COG0661): F7984_RS02280 (WP_066108315.1, 558 aa)
- UbiG, 2-polyprenyl-6-hydroxyphenol methylase (COG2227; EC 2.1.1.222): F7984_RS02690 (WP_140462176.1, 247 aa), F7984_RS13970 (WP_140461997.1, 250 aa)
  a 3-(all-trans-polyprenyl)benzene-1,2-diol + S-adenosyl-L-methionine = a 2-methoxy-6-(all-trans-polyprenyl)phenol + S-adenosyl-L-homocysteine + H(+)
Not found in this genome: UbiC (COG3161), UbiA (COG0382), UbiD (COG0043), UbiX (COG0163), UbiH (COG0654), COQ7 (COG2941), COQ4 (COG5031)
